NAD biosynthesis in Aciduliprofundum boonei T469

Genome GCF_000025665.1 (Thermoplasmatota); 7 of 9 orthologous groups present.

- NadB, Aspartate oxidase (COG0029; EC 1.4.3.16): ABOO_RS04965 (WP_012997283.1, 565 aa)
- NadA, Quinolinate synthase (COG0379; EC 2.5.1.72): ABOO_RS01820 (WP_008084493.1, 295 aa)
- NadC, Nicotinate-nucleotide pyrophosphorylase (COG0157; EC 2.4.2.19): ABOO_RS01815 (WP_008084522.1, 269 aa)
- PncB, Nicotinate phosphoribosyltransferase (COG1488; EC 6.3.4.21): ABOO_RS06625 (WP_008083841.1, 391 aa)
- NadE, NAD+ synthase (COG0171; EC 6.3.1.5): ABOO_RS05925 (WP_008085740.1, 263 aa)
- NadR, Nicotinamide mononucleotide adenylyltransferase (COG1056; EC 2.7.7.1): ABOO_RS04190 (WP_008082501.1, 170 aa)
- PncC, Nicotinamide mononucleotide deamidase (COG1546; EC 3.5.1.42): ABOO_RS04185 (WP_008082142.1, 156 aa)
Not found in this genome: NadD (COG1057), NadR3 (COG3172)
